MapMan bin: Protein biosynthesis > organelle machinery > plastidial ribosome biogenesis > large ribosomal subunit proteome > component bL20c
Species: Physcomitrium patens
Database: MapMan bin assignment (MapMan store resource 542)
Identifier: 17.6.2.2.18
Parent bin: Protein biosynthesis > organelle machinery > plastidial ribosome biogenesis > large ribosomal subunit proteome

Genes assigned to this bin (1):
- q6yxm5|rk20_phypa
